# Protein biosynthesis > ribosome biogenesis > small ribosomal subunit (SSU) > SSU proteome > component RPS26

Organism: Brassica oleracea
Source: MapMan bin assignment (PLAZA 5.0)

Genes assigned to this bin (6):
BolC3t15087H BolC3t21483H BolC4t25191H BolC4t28343H BolC6t37522H BolC8t50787H

Identifier: 17.1.3.1.27
Parent bin: Protein biosynthesis > ribosome biogenesis > small ribosomal subunit (SSU) > SSU proteome
